One subsystem of Gut microbiome atlas model msp_1051, a genome-scale metabolic model of unclassified Gordonibacter (metagenomic species pangenome msp_1051): 6 reactions.
The model file names no subsystems; reactions are grouped by the subsystem or pathway that their identifiers have in BiGG, VMH, KEGG or MetaCyc, so a group may be only a fragment of its pathway.

1. GDPmannose 4,6-hydro-lyase, EC 4.2.1.47
   GDP-mannose => H2O + GDP-4-dehydro-D-rhamnose  (cytosol)

2. L-Fuculose-1-phosphate lactaldehyde-lyase, EC 4.1.2.17
   L-Fuculose1-phosphate <=> Glycerone-phosphate + L-Lactaldehyde  (cytosol)

3. L-Rhamnulose-1-phosphate lactaldehyde-lyase, EC 4.1.2.19
   L-Rhamnulose 1-phosphate <=> Glycerone-phosphate + L-Lactaldehyde  (cytosol)

4. D-Fructose 1-phosphate D-glyceraldehyde-3-phosphate-lyase, EC 4.1.2.13
   D-fructose-1-phosphate => Glycerone-phosphate + D-Glyceraldehyde  (cytosol)

5. Protein-N(pai)-phosphohistidine:sugar N(pai)-phosphotransferase, EC 2.7.1.69
   H+ + D-Mannose + Protein N-pros-phosphohistidine => D-mannose-6-phosphate + Protein histidine  (cytosol)

6. D-Mannose 6-phosphate 1,6-phosphomutase, EC 5.4.2.8
   D-mannose-6-phosphate <=> D-Mannose1-phosphate  (cytosol)

Subsystem: Fructose and mannose metabolism